Organism: Drosophila simulans. Proteins placed by automatic annotation (unreviewed entries).

Member: leukotriene-A4 hydrolase (EC 3.3.2.6). Genes: Dsim\GD21803 (Dsim_GD21803, B4Q8Z5)
  leukotriene A4 + H2O = leukotriene B4 [RHEA:22324]

Pathway: leukotriene B4 biosynthesis (lipid metabolism) in Drosophila simulans.
